Entner-Doudoroff pathway in Pseudoalteromonas ulvae

Class: Carbohydrate metabolism. Proteins placed by automatic annotation (unreviewed entries).

Member: phosphogluconate dehydratase (EC 4.2.1.12). Genes: edd (B1199_00735, A0A244CTB2)
  6-phospho-D-gluconate = 2-dehydro-3-deoxy-6-phospho-D-gluconate + H2O [RHEA:17277]
